Organism: Paraburkholderia phytofirmans PsJN. Proteins placed by automatic annotation (unreviewed entries).

Sub-pathway: (S)-malate from isocitrate
Step 2 of 2: malate synthase (EC 2.3.3.9). Genes: Bphyt_2490 (B2SXN0), glcB (Bphyt_1977, B2T474), glcB (Bphyt_6396, B2T8Q1)
  glyoxylate + acetyl-CoA + H2O = (S)-malate + CoA + H(+) [RHEA:18181]

Pathway: glyoxylate cycle (carbohydrate metabolism) in Paraburkholderia phytofirmans PsJN.
